A KEGG organism pathway
Organism: Paenibacillus vortex (Prokaryotes > Bacteria > Bacilli > Paenibacillus)
Derived from the reference map by orthology, which does not show that the pathway is active here.

Interactions and regulation (reference wiring, genes placed by orthology):
  Sulfate/Thiosulfate is linked to the complex of PVOR_05528 [cysW]/PVOR_27989 [cysW] + PVOR_05523 [cysU]/PVOR_27994 [cysU] (relation type not given).
  Orthophosphate is linked to the complex of PVOR_26398 [pstB] + PVOR_03983 [pstA]/PVOR_26403 [pstA] + PVOR_03978 [pstC]/PVOR_26408 [pstC] + PVOR_03973 [pstS]/PVOR_26413 [pstS] (relation type not given).
  L-Glutamine is linked to PVOR_03165 [glnQ] (relation type not given).
  Orthophosphoric monoester is linked to the complex of PVOR_14649 [phnC] group (PVOR_14649 [phnC], PVOR_16784 [phnC], PVOR_20059 [phnC], PVOR_21414 [phnC]) + PVOR_16774 [phnE] group (PVOR_16774 [phnE], PVOR_16779 [phnE], PVOR_20049 [phnE], PVOR_20054 [phnE], PVOR_21394 [phnE]) + PVOR_16789 [phnD]/PVOR_20064 [phnD]/PVOR_21419 [phnD] (relation type not given).
  Teichoic acid is linked to the complex of PVOR_31504 [tagH] + PVOR_31509 [tagG] (relation type not given).
  Alkanesulfonate is linked to the complex of PVOR_20779 [ssuB] + PVOR_20764 [ssuC]/PVOR_20769 [ssuC] + PVOR_20774 [ssuA]/PVOR_27045 [ssuA] (relation type not given).
  L-Aspartate/L-Glutamate/L-Glutamine is linked to the complex of PVOR_04973 [peb1A] + PVOR_04963 [peb1B]/PVOR_04968 [peb1B] + PVOR_04978 [peb1C] (relation type not given).
  Hemine is linked to the complex of PVOR_01775 [hrtA] + PVOR_01770 [hrtB] (relation type not given).
  Bacitracin is linked to the complex of PVOR_15349 [bcrA] + PVOR_15354 [bcrB] (relation type not given).
  Spermidine/Putrescine is linked to the complex of PVOR_03185 [potA] + PVOR_03190 [potB] + PVOR_03195 [potC] + PVOR_03205 [potD] (relation type not given).
  Fe3+ is linked to the complex of PVOR_03390 [afuC]/PVOR_06855 [afuC]/PVOR_25758 [afuC] + PVOR_03395 [afuB]/PVOR_06865 [afuB]/PVOR_25763 [afuB] + PVOR_03400 [afuA]/PVOR_06860 [afuA]/PVOR_25768 [afuA] (relation type not given).
  Molybdate is linked to the complex of PVOR_27415 [modB] + PVOR_27420 [modA] (relation type not given).
  L-Cystine is linked to PVOR_10294 [tcyA] (relation type not given).
  Bacitracin is linked to the complex of PVOR_01050 [bceA]/PVOR_15959 [bceA] + PVOR_01055 [bceB]/PVOR_15964 [bceB] (relation type not given).
  L-Arginine/L-Lysine/L-Histidine is linked to the complex of PVOR_14709 [artQ] + PVOR_14714 [artR]/PVOR_14719 [artR] (relation type not given).
  Ciprofloxacin/Norfloxacin/Moxifloxacin is linked to the complex of PVOR_17399 [fluoroquinolone transport system ATP-binding protein] + PVOR_17394 [fluoroquinolone transport system permease protein] + PVOR_17389 [fluoroquinolone transport system permease protein] (relation type not given).
  Maltose/Maltodextrin is linked to PVOR_02825 [msmX]/PVOR_30468 [msmX] (relation type not given).
  Betaine/Choline/L-Proline is linked to the complex of PVOR_28399 [proV] + PVOR_28404 [proW] + PVOR_28409 [proX] (relation type not given).
  Betaine/Choline/L-Proline is linked to the complex of PVOR_23204 [opuA]/PVOR_23669 [opuA] + PVOR_23209 [opuBD]/PVOR_23664 [opuBD] + PVOR_23214 [opuC]/PVOR_23659 [opuC] (relation type not given).
  Galactose oligosaccharide/Cyclomaltodextrin/Maltodextrin is linked to the complex of PVOR_02825 [msmX]/PVOR_30468 [msmX] + PVOR_07060 [ganQ] + PVOR_07055 [ganP] + PVOR_07050 [cycB] (relation type not given).
  Melibiose/Raffinose/Isomaltotriose is linked to the complex of PVOR_02825 [msmX]/PVOR_30468 [msmX] + PVOR_04593 [msmG] group (PVOR_04593 [msmG], PVOR_06270 [msmG], PVOR_09440 [msmG], PVOR_09470 [msmG], PVOR_12820 [msmG], PVOR_14794 [msmG], PVOR_27250 [msmG]) + PVOR_04588 [msmF] group (PVOR_04588 [msmF], PVOR_06265 [msmF], PVOR_09435 [msmF], PVOR_09475 [msmF], PVOR_12815 [msmF], PVOR_14789 [msmF]) + PVOR_04583 [msmE] group (PVOR_04583 [msmE], PVOR_06260 [msmE], PVOR_06900 [msmE], PVOR_09430 [msmE], PVOR_09490 [msmE], PVOR_12810 [msmE], PVOR_14784 [msmE]) (relation type not given).
  Mannitol/D-Sorbitol is linked to PVOR_02825 [msmX]/PVOR_30468 [msmX] (relation type not given).
  D-Methionine is linked to the complex of PVOR_08800 [metN]/PVOR_29534 [metN] + PVOR_29529 [metI] + PVOR_08815 [metQ]/PVOR_29524 [metQ] (relation type not given).
  Urea is linked to the complex of PVOR_10344 [urtE] + PVOR_10339 [urtD] + PVOR_10324 [urtB] + PVOR_10319 [urtA] (relation type not given).
  Sucrose/Maltose/alpha,alpha-Trehalose is linked to PVOR_02825 [msmX]/PVOR_30468 [msmX] (relation type not given).
  Aldotetraouronic acid is linked to the complex of PVOR_00485 [lplC] group (PVOR_00485 [lplC], PVOR_00710 [lplC], PVOR_00855 [lplC], PVOR_03320 [lplC], PVOR_04913 [lplC], PVOR_05023 [lplC], PVOR_05298 [lplC], PVOR_06100 [lplC], PVOR_06460 [lplC], PVOR_06815 [lplC], PVOR_08350 [lplC], PVOR_08495 [lplC], PVOR_08540 [lplC], PVOR_10479 [lplC], PVOR_11700 [lplC], PVOR_12540 [lplC], PVOR_14869 [lplC], PVOR_16614 [lplC], PVOR_18174 [lplC], PVOR_18514 [lplC], PVOR_18909 [lplC], PVOR_23489 [lplC], PVOR_23979 [lplC], PVOR_24279 [lplC], PVOR_25111 [lplC], PVOR_25703 [lplC], PVOR_25923 [lplC], PVOR_26223 [lplC], PVOR_26248 [lplC], PVOR_26965 [lplC], PVOR_27305 [lplC], PVOR_30343 [lplC]) + PVOR_00490 [lplB] group (PVOR_00490 [lplB], PVOR_00715 [lplB], PVOR_00860 [lplB], PVOR_03315 [lplB], PVOR_04908 [lplB], PVOR_05293 [lplB], PVOR_06095 [lplB], PVOR_06455 [lplB], PVOR_06810 [lplB], PVOR_08345 [lplB], PVOR_08490 [lplB], PVOR_08535 [lplB], PVOR_10474 [lplB], PVOR_12535 [lplB], PVOR_16334 [lplB], PVOR_16609 [lplB], PVOR_18179 [lplB], PVOR_18519 [lplB], PVOR_18904 [lplB], PVOR_23494 [lplB], PVOR_23974 [lplB], PVOR_24274 [lplB], PVOR_25116 [lplB], PVOR_25708 [lplB], PVOR_25928 [lplB], PVOR_26018 [lplB], PVOR_26228 [lplB], PVOR_26243 [lplB], PVOR_26970 [lplB], PVOR_27310 [lplB], PVOR_30348 [lplB], PVOR_32281 [lplB]) + PVOR_00480 [lplA] group (PVOR_00480 [lplA], PVOR_00720 [lplA], PVOR_00865 [lplA], PVOR_03325 [lplA], PVOR_04898 [lplA], PVOR_05028 [lplA], PVOR_05303 [lplA], PVOR_06090 [lplA], PVOR_06450 [lplA], PVOR_06805 [lplA], PVOR_08355 [lplA], PVOR_08500 [lplA], PVOR_08545 [lplA], PVOR_10449 [lplA], PVOR_10484 [lplA], PVOR_11685 [lplA], PVOR_12545 [lplA], PVOR_14854 [lplA], PVOR_16349 [lplA], PVOR_16619 [lplA], PVOR_18184 [lplA], PVOR_18509 [lplA], PVOR_18914 [lplA], PVOR_23484 [lplA], PVOR_23954 [lplA], PVOR_24259 [lplA], PVOR_25106 [lplA], PVOR_25918 [lplA], PVOR_26003 [lplA], PVOR_26233 [lplA], PVOR_26273 [lplA], PVOR_27300 [lplA], PVOR_30338 [lplA], PVOR_32266 [lplA]) (relation type not given).
  Oligopeptide is linked to the complex of PVOR_11259 [oppF] + PVOR_11254 [oppD] + PVOR_11249 [oppC] + PVOR_11244 [oppB] + PVOR_11239 [oppA] (relation type not given).
  Glutathione is linked to the complex of PVOR_21144 [gsiD] + PVOR_21149 [gsiC] + PVOR_21159 [gsiB] (relation type not given).
  Nickel(2+) is linked to the complex of PVOR_17299 [nikE]/PVOR_17349 [nikE] + PVOR_17304 [nikD]/PVOR_17354 [nikD] + PVOR_17309 [nikC]/PVOR_17359 [nikC] + PVOR_17314 [nikB]/PVOR_17364 [nikB] + PVOR_17369 [nikA] (relation type not given).
  Cellobiose is linked to the complex of PVOR_02825 [msmX]/PVOR_30468 [msmX] + PVOR_06890 [cebG]/PVOR_20629 [cebG] + PVOR_06885 [cebF]/PVOR_20624 [cebF] + PVOR_06880 [cebE] (relation type not given).
  alpha-1,5-L-Arabinobiose/alpha-1,5-L-Arabinotriose/alpha-1,5-L-Arabinotetraose is linked to the complex of PVOR_02825 [msmX]/PVOR_30468 [msmX] + PVOR_10404 [araQ] + PVOR_10399 [araP] + PVOR_10394 [araN] (relation type not given).
  Chitobiose is linked to PVOR_02825 [msmX]/PVOR_30468 [msmX] (relation type not given).
  Coelichelin/Fe-enterobactin is linked to the complex of PVOR_24039 [fagD] + PVOR_24044 [fepD] + PVOR_24054 [fepC] + PVOR_24049 [fepG] (relation type not given).
  D-Glucose/D-Mannose is linked to PVOR_02825 [msmX]/PVOR_30468 [msmX] (relation type not given).
  Adenosine/Inosine/Uridine is linked to the complex of PVOR_03903 [bmpA] + PVOR_03918 [nupC] + PVOR_03908 [nupA]/PVOR_07950 [nupA] + PVOR_03913 [nupB]/PVOR_07955 [nupB] (relation type not given).
  Zinc cation is linked to the complex of PVOR_12880 [znuC]/PVOR_17094 [znuC] + PVOR_12885 [znuB]/PVOR_17089 [znuB] + PVOR_12875 [znuA]/PVOR_17084 [znuA] (relation type not given).
  Zinc cation/Manganese/Fe2+ is linked to the complex of PVOR_19549 [troB] + PVOR_19539 [troD] + PVOR_19544 [troC] + PVOR_19554 [troA] (relation type not given).
  Methyl beta-D-galactoside is linked to PVOR_18559 [mglC] (relation type not given).
  AI-2/D-Ribose/D-Xylose is linked to the complex of PVOR_12490 [rbsA] + PVOR_12495 [rbsC]/PVOR_20974 [rbsC] + PVOR_08995 [rbsB]/PVOR_18584 [rbsB]/PVOR_20989 [rbsB] (relation type not given).
  Biotin is linked to PVOR_17804 [bioY] (relation type not given).
  D-Rhamnose is linked to the complex of PVOR_25673 [rhaT] + PVOR_25663 [rhaQ] + PVOR_25668 [rhaP] + PVOR_25658 [rhaS] (relation type not given).
  Biotin is linked to the complex of PVOR_04003 [ecfT] group (PVOR_04003 [ecfT], PVOR_04238 [ecfT], PVOR_06410 [ecfT], PVOR_17764 [ecfT], PVOR_29219 [ecfT]) + PVOR_04228 [ecfA1]/PVOR_17774 [ecfA1] + PVOR_17804 [bioY] + PVOR_04233 [ecfA2]/PVOR_17769 [ecfA2] (relation type not given).
  sn-Glycerol 3-phosphate is linked to the complex of PVOR_06215 [ugpC] + PVOR_04773 [ugpE] group (PVOR_04773 [ugpE], PVOR_06225 [ugpE], PVOR_12465 [ugpE], PVOR_20514 [ugpE], PVOR_25573 [ugpE]) + PVOR_04768 [ugpA] group (PVOR_04768 [ugpA], PVOR_06220 [ugpA], PVOR_12470 [ugpA], PVOR_20519 [ugpA], PVOR_25578 [ugpA]) + PVOR_04763 [ugpB] group (PVOR_04763 [ugpB], PVOR_06230 [ugpB], PVOR_12455 [ugpB], PVOR_20524 [ugpB], PVOR_25568 [ugpB]) (relation type not given).

Genes:
  PVOR_05518: sulfate ABC transporter, periplasmic sulfate-binding protein [K23163]
  PVOR_27974: sulfate ABC transporter, periplasmic sulfate-binding protein [K23163]
  PVOR_05523: sulfate ABC transporter, inner membrane subunit CysT [K02046]
  PVOR_27994: sulfate ABC transporter, inner membrane subunit [K02046]
  PVOR_05528: sulfate ABC transporter, inner membrane subunit CysW [K02047]
  PVOR_27989: sulfate ABC transporter, inner membrane subunit [K02047]
  PVOR_20774: aliphatic sulfonates family ABC transporter, periplasmic ligand-binding protein [K15553]
  PVOR_27045: aliphatic sulfonates family ABC transporter, periplasmic ligand-binding protein [K15553]
  PVOR_20764: binding-protein-dependent transport systems inner membrane component [K15554]
  PVOR_20769: binding-protein-dependent transport systems inner membrane component [K15554]
  PVOR_20779: ABC transporter related protein [K15555; EC 7.6.2.14]
  PVOR_27420: molybdenum ABC transporter (molybdate-binding protein) [K02020]
  PVOR_27415: molybdate ABC transporter, inner membrane subunit [K02018]
  PVOR_03400: ABC transporter, periplasmic binding protein [K02012]
  PVOR_06860: extracellular solute-binding protein [K02012]
  PVOR_25768: extracellular solute-binding protein family 1 [K02012]
  PVOR_03395: binding-protein-dependent transport systems inner membrane component [K02011]
  PVOR_06865: binding-protein-dependent transport systems inner membrane component [K02011]
  PVOR_25763: binding-protein-dependent transport systems inner membrane component [K02011]
  PVOR_03390: ABC transporter related protein [K02010; EC 7.2.2.7]
  PVOR_06855: ABC transporter, ATP-binding protein [K02010; EC 7.2.2.7]
  PVOR_25758: ABC transporter related protein [K02010; EC 7.2.2.7]
  PVOR_03205: spermidine/putrescine ABC transporter, spermidine/putrescine-binding protein [K11069]
  PVOR_03195: binding-protein-dependent transport systems inner membrane component [K11070]
  PVOR_03190: binding-protein-dependent transport systems inner membrane component [K11071]
  PVOR_03185: spermidine/putrescine ABC transporter, ATP-binding protein [K11072; EC 7.6.2.11]
  PVOR_28409: Substrate-binding region of ABC-type glycine betaine transport system [K02002]
  PVOR_28404: binding-protein-dependent transport systems inner membrane component [K02001]
  PVOR_28399: glycine betaine/L-proline ABC transporter, ATPase subunit [K02000; EC 7.6.2.9]
  PVOR_23214: Substrate-binding region of ABC-type glycine betaine transport system [K05845]
  PVOR_23659: hypothetical protein [K05845]
  PVOR_23209: hypothetical protein [K05846]
  PVOR_23664: hypothetical protein [K05846]
  PVOR_23204: glycine betaine/L-proline ABC transporter, ATPase subunit [K05847; EC 7.6.2.9]
  PVOR_23669: glycine betaine/L-proline ABC transporter, ATPase subunit [K05847; EC 7.6.2.9]
  PVOR_02825: ABC transporter related protein [K10112; EC 7.5.2.-]
  PVOR_30468: ABC transporter related protein [K10112; EC 7.5.2.-]
  PVOR_07050: extracellular solute-binding protein family 1 [K15770]
  PVOR_07055: binding-protein-dependent transport systems inner membrane component [K15771]
  PVOR_07060: binding-protein-dependent transport systems inner membrane component [K15772]
  PVOR_04583: extracellular solute-binding protein family 1 [K10117]
  PVOR_06260: extracellular solute-binding protein family 1 [K10117]
  PVOR_06900: extracellular solute-binding protein family 1 [K10117]
  PVOR_09430: extracellular solute-binding protein family 1 [K10117]
  PVOR_09490: hypothetical protein [K10117]
  PVOR_12810: extracellular solute-binding protein family 1 [K10117]
  PVOR_14784: extracellular solute-binding protein family 1 [K10117]
  PVOR_04588: binding-protein-dependent transport systems inner membrane component [K10118]
  PVOR_06265: binding-protein-dependent transport systems inner membrane component [K10118]
  PVOR_09435: binding-protein-dependent transport systems inner membrane component [K10118]
  PVOR_09475: binding-protein-dependent transport systems inner membrane component [K10118]
  PVOR_12815: binding-protein-dependent transport systems inner membrane component [K10118]
  PVOR_14789: binding-protein-dependent transport systems inner membrane component [K10118]
  PVOR_04593: binding-protein-dependent transport systems inner membrane component [K10119]
  PVOR_06270: binding-protein-dependent transport systems inner membrane component [K10119]
  PVOR_09440: binding-protein-dependent transport systems inner membrane component [K10119]
  PVOR_09470: sugar permease [K10119]
  PVOR_12820: binding-protein-dependent transport systems inner membrane component [K10119]
  PVOR_14794: binding-protein-dependent transport systems inner membrane component [K10119]
  PVOR_27250: binding-protein-dependent transport systems inner membrane component [K10119]
  PVOR_00480: extracellular solute-binding protein family 1 [K17318]
  PVOR_00720: extracellular solute-binding protein family 1 [K17318]
  PVOR_00865: extracellular solute-binding protein family 1 [K17318]
  PVOR_03325: ABC transporter, substrate-binding protein, putative [K17318]
  PVOR_04898: extracellular solute-binding protein family 1 [K17318]
  PVOR_05028: extracellular solute-binding protein family 1 [K17318]
  PVOR_05303: extracellular solute-binding protein family 1 [K17318]
  PVOR_06090: extracellular solute-binding protein family 1 [K17318]
  PVOR_06450: extracellular solute-binding protein family 1 [K17318]
  PVOR_06805: extracellular solute-binding protein family 1 [K17318]
  PVOR_08355: extracellular solute-binding protein family 1 [K17318]
  PVOR_08500: extracellular solute-binding protein family 1 [K17318]
  PVOR_08545: extracellular solute-binding protein family 1 [K17318]
  PVOR_10449: extracellular solute-binding protein family 1 [K17318]
  PVOR_10484: extracellular solute-binding protein family 1 [K17318]
  PVOR_11685: extracellular solute-binding protein family 1 [K17318]
  PVOR_12545: extracellular solute-binding protein family 1 [K17318]
  PVOR_14854: extracellular solute-binding protein family 1 [K17318]
  PVOR_16349: extracellular solute-binding protein family 1 [K17318]
  PVOR_16619: extracellular solute-binding protein family 1 [K17318]
  PVOR_18184: extracellular solute-binding protein family 1 [K17318]
  PVOR_18509: extracellular solute-binding protein family 1 [K17318]
  PVOR_18914: extracellular solute-binding protein family 1 [K17318]
  PVOR_23484: extracellular solute-binding protein family 1 [K17318]
  PVOR_23954: extracellular solute-binding protein family 1 [K17318]
  PVOR_24259: extracellular solute-binding protein family 1 [K17318]
  PVOR_25106: extracellular solute-binding protein family 1 [K17318]
  PVOR_25918: extracellular solute-binding protein family 1 [K17318]
  PVOR_26003: extracellular solute-binding protein family 1 [K17318]
  PVOR_26233: extracellular solute-binding protein family 1 [K17318]
  PVOR_26273: extracellular solute-binding protein family 1 [K17318]
  PVOR_27300: extracellular solute-binding protein family 1 [K17318]
  PVOR_30338: extracellular solute-binding protein family 1 [K17318]
  PVOR_32266: extracellular solute-binding protein family 1 [K17318]
  PVOR_00490: binding-protein-dependent transport systems inner membrane component [K17319]
  PVOR_00715: binding-protein-dependent transport systems inner membrane component [K17319]
  PVOR_00860: binding-protein-dependent transport systems inner membrane component [K17319]
  PVOR_03315: binding-protein-dependent transport systems inner membrane component [K17319]
  PVOR_04908: binding-protein-dependent transport systems inner membrane component [K17319]
  PVOR_05293: binding-protein-dependent transport systems inner membrane component [K17319]
  PVOR_06095: binding-protein-dependent transport systems inner membrane component [K17319]
  PVOR_06455: binding-protein-dependent transport systems inner membrane component [K17319]
  PVOR_06810: binding-protein-dependent transport systems inner membrane component [K17319]
  PVOR_08345: binding-protein-dependent transport systems inner membrane component [K17319]
  PVOR_08490: binding-protein-dependent transport systems inner membrane component [K17319]
  PVOR_08535: binding-protein-dependent transport systems inner membrane component [K17319]
  PVOR_10474: binding-protein-dependent transport systems inner membrane component [K17319]
  PVOR_12535: ABC-type polysaccharide transport system, permease component [K17319]
  PVOR_16334: binding-protein-dependent transport systems inner membrane component [K17319]
  PVOR_16609: binding-protein-dependent transport systems inner membrane component [K17319]
  PVOR_18179: binding-protein-dependent transport systems inner membrane component [K17319]
  PVOR_18519: binding-protein-dependent transport systems inner membrane component [K17319]
  PVOR_18904: binding-protein-dependent transport systems inner membrane component [K17319]
  PVOR_23494: binding-protein-dependent transport systems inner membrane component [K17319]
  PVOR_23974: binding-protein-dependent transport systems inner membrane component [K17319]
  PVOR_24274: binding-protein-dependent transport systems inner membrane component [K17319]
  PVOR_25116: binding-protein-dependent transport systems inner membrane component [K17319]
  PVOR_25708: binding-protein-dependent transport systems inner membrane component [K17319]
  PVOR_25928: binding-protein-dependent transport systems inner membrane component [K17319]
  PVOR_26018: binding-protein-dependent transport systems inner membrane component [K17319]
  PVOR_26228: binding-protein-dependent transport systems inner membrane component [K17319]
  PVOR_26243: binding-protein-dependent transport systems inner membrane component [K17319]
  PVOR_26970: binding-protein-dependent transport systems inner membrane component [K17319]
  PVOR_27310: binding-protein-dependent transport systems inner membrane component [K17319]
  PVOR_30348: binding-protein-dependent transport systems inner membrane component [K17319]
  PVOR_32281: binding-protein-dependent transport systems inner membrane component [K17319]
  PVOR_00485: binding-protein-dependent transport systems inner membrane component [K17320]
  PVOR_00710: binding-protein-dependent transport systems inner membrane component [K17320]
  PVOR_00855: binding-protein-dependent transport systems inner membrane component [K17320]
  PVOR_03320: binding-protein-dependent transport systems inner membrane component [K17320]
  PVOR_04913: binding-protein-dependent transport systems inner membrane component [K17320]
  PVOR_05023: binding-protein-dependent transport systems inner membrane component [K17320]
  PVOR_05298: binding-protein-dependent transport systems inner membrane component [K17320]
  PVOR_06100: binding-protein-dependent transport systems inner membrane component [K17320]
  PVOR_06460: binding-protein-dependent transport systems inner membrane component [K17320]
  PVOR_06815: binding-protein-dependent transport systems inner membrane component [K17320]
  PVOR_08350: binding-protein-dependent transport systems inner membrane component [K17320]
  PVOR_08495: binding-protein-dependent transport systems inner membrane component [K17320]
  PVOR_08540: binding-protein-dependent transport systems inner membrane component [K17320]
  PVOR_10479: binding-protein-dependent transport systems inner membrane component [K17320]
  PVOR_11700: binding-protein-dependent transport systems inner membrane component [K17320]
  PVOR_12540: binding-protein-dependent transport systems inner membrane component [K17320]
  PVOR_14869: binding-protein-dependent transport systems inner membrane component [K17320]
  PVOR_16614: binding-protein-dependent transport systems inner membrane component [K17320]
  PVOR_18174: binding-protein-dependent transport systems inner membrane component [K17320]
  PVOR_18514: binding-protein-dependent transport systems inner membrane component [K17320]
  PVOR_18909: binding-protein-dependent transport systems inner membrane component [K17320]
  PVOR_23489: binding-protein-dependent transport systems inner membrane component [K17320]
  PVOR_23979: binding-protein-dependent transport systems inner membrane component [K17320]
  PVOR_24279: binding-protein-dependent transport systems inner membrane component [K17320]
  PVOR_25111: binding-protein-dependent transport systems inner membrane component [K17320]
  PVOR_25703: binding-protein-dependent transport systems inner membrane component [K17320]
  PVOR_25923: binding-protein-dependent transport systems inner membrane component [K17320]
  PVOR_26223: binding-protein-dependent transport systems inner membrane component [K17320]
  PVOR_26248: binding-protein-dependent transport systems inner membrane component [K17320]
  PVOR_26965: binding-protein-dependent transport systems inner membrane component [K17320]
  PVOR_27305: binding-protein-dependent transport systems inner membrane component [K17320]
  PVOR_30343: binding-protein-dependent transport systems inner membrane component [K17320]
  PVOR_06880: extracellular solute-binding protein family 1 [K10240]
  PVOR_06885: binding-protein-dependent transport systems inner membrane component [K10241]
  PVOR_20624: binding-protein-dependent transport systems inner membrane component [K10241]
  PVOR_06890: binding-protein-dependent transport systems inner membrane component [K10242]
  PVOR_20629: binding-protein-dependent transport systems inner membrane component [K10242]
  PVOR_10394: extracellular solute-binding protein family 1 [K17234]
  PVOR_10399: binding-protein-dependent transport systems inner membrane component [K17235]
  PVOR_10404: binding-protein-dependent transport systems inner membrane component [K17236]
  PVOR_09010: ABC-type xylose transport system periplasmic component-like protein [K10546]
  PVOR_09015: ABC transporter related protein [K10548; EC 7.5.2.-]
  PVOR_03903: basic membrane lipoprotein [K07335]
  PVOR_03913: inner-membrane translocator [K23535]
  PVOR_07955: inner-membrane translocator [K23535]
  PVOR_03918: inner-membrane translocator [K23536]
  PVOR_03908: ABC transporter related protein [K23537]
  PVOR_07950: ABC transporter related protein [K23537]
  PVOR_08995: sugar ABC transporter (sugar-binding protein) [K10439]
  PVOR_18584: periplasmic binding protein/LacI transcriptional regulator [K10439]
  PVOR_20989: periplasmic binding protein/LacI transcriptional regulator [K10439]
  PVOR_12495: inner-membrane translocator [K10440]
  PVOR_20974: inner-membrane translocator [K10440]
  PVOR_12490: ABC transporter related protein [K10441; EC 7.5.2.7]
  PVOR_12485: RbsD or FucU transport [K06726; EC 5.4.99.62]
  PVOR_18559: inner-membrane translocator [K10541]
  PVOR_25658: putative sugar ABC transporter, substrate-binding protein [K10559]
  PVOR_25668: Monosaccharide-transporting ATPase [K10560]
  PVOR_25663: monosaccharide-transporting ATPase [K10561]
  PVOR_25673: ABC transporter related protein [K10562; EC 7.5.2.-]
  PVOR_04763: extracellular solute-binding protein family 1 [K05813]
  PVOR_06230: extracellular solute-binding protein family 1 [K05813]
  PVOR_12455: extracellular solute-binding protein family 1 [K05813]
  PVOR_20524: probable glycerol-3-phosphate ABC transporter substrate binding protein [K05813]
  PVOR_25568: extracellular solute-binding protein family 1 [K05813]
  PVOR_04768: binding-protein-dependent transport systems inner membrane component [K05814]
  PVOR_06220: binding-protein-dependent transport systems inner membrane component [K05814]
  PVOR_12470: binding-protein-dependent transport systems inner membrane component [K05814]
  PVOR_20519: ABC transporter permease protein [K05814]
  PVOR_25578: binding-protein-dependent transport systems inner membrane component [K05814]
  PVOR_04773: binding-protein-dependent transport systems inner membrane component [K05815]
  PVOR_06225: ABC transporter, permease protein [K05815]
  PVOR_12465: binding-protein-dependent transport systems inner membrane component [K05815]
  PVOR_20514: ABC transporter permease protein [K05815]
  PVOR_25573: binding-protein-dependent transport systems inner membrane component [K05815]
  PVOR_06215: ABC transporter related protein [K05816; EC 7.6.2.10]
  PVOR_03973: phosphate binding protein [K02040]
  PVOR_26413: phosphate binding protein [K02040]
  PVOR_03978: phosphate ABC transporter, inner membrane subunit PstC [K02037]
  PVOR_26408: phosphate ABC transporter, inner membrane subunit PstC [K02037]
  PVOR_03983: phosphate ABC transporter, inner membrane subunit PstA [K02038]
  PVOR_26403: phosphate ABC transporter, inner membrane subunit PstA [K02038]
  PVOR_26398: phosphate ABC transporter, ATPase subunit [K02036; EC 7.3.2.1]
  PVOR_16789: phosphonate ABC transporter, periplasmic phosphonate-binding protein [K02044]
  PVOR_20064: phosphonate ABC transporter, periplasmic phosphonate-binding protein [K02044]
  PVOR_21419: phosphonate ABC transporter phosphate-binding protein [K02044]
  PVOR_16774: phosphonate ABC transporter, permease protein PhnE [K02042]
  PVOR_16779: ABC-type phosphate/phosphonate transport system, permease component [K02042]
  PVOR_20049: phosphonate ABC transporter, inner membrane subunit [K02042]
  PVOR_20054: phosphonates transport system (permease) [K02042]
  PVOR_21394: phosphonate ABC transporter, inner membrane subunit [K02042]
  PVOR_14649: ABC transporter related protein [K02041; EC 7.3.2.2]
  PVOR_16784: phosphonate ABC transporter, ATPase subunit [K02041; EC 7.3.2.2]
  PVOR_20059: phosphonates transport system [K02041; EC 7.3.2.2]
  PVOR_21414: phosphonate ABC transporter, ATPase subunit [K02041; EC 7.3.2.2]
  PVOR_03165: ABC transporter related protein [K10038; EC 7.4.2.1]
  PVOR_04973: extracellular solute-binding protein family 3 [K10039]
  PVOR_04963: polar amino acid ABC transporter, inner membrane subunit [K10040]
  PVOR_04968: polar amino acid ABC transporter, inner membrane subunit [K10040]
  PVOR_04978: ABC transporter related protein [K10041; EC 7.4.2.1]
  PVOR_10294: extracellular solute-binding protein family 3 [K02424]
  PVOR_14709: polar amino acid ABC transporter, inner membrane subunit [K17077]
  PVOR_14714: ABC transporter related protein [K23060; EC 7.4.2.1]
  PVOR_14719: ABC transporter related protein [K23060; EC 7.4.2.1]
  PVOR_08815: NLPA lipoprotein [K02073]
  PVOR_29524: lipoprotein, YaeC family [K02073]
  PVOR_29529: binding-protein-dependent transport systems inner membrane component [K02072]
  PVOR_08800: ABC transporter related protein [K02071]
  PVOR_29534: ABC transporter related protein [K02071]
  PVOR_10319: urea ABC transporter, urea binding protein [K11959]
  PVOR_10324: urea ABC transporter, permease protein UrtB [K11960]
  PVOR_10339: urea ABC transporter, ATP-binding protein UrtD [K11962]
  PVOR_10344: urea ABC transporter, ATP-binding protein UrtE [K11963]
  PVOR_11239: extracellular solute-binding protein family 5 [K15580]
  PVOR_11244: binding-protein-dependent transport systems inner membrane component [K15581]
  PVOR_11249: binding-protein-dependent transport systems inner membrane component [K15582]
  PVOR_11254: oligopeptide/dipeptide ABC transporter, ATPase subunit [K15583]
  PVOR_11259: ABC transporter related protein [K10823]
  PVOR_17369: ABC transporter ATP-binding protein [K15584]
  PVOR_17314: binding-protein-dependent transport systems inner membrane component [K15585]
  PVOR_17364: binding-protein-dependent transport systems inner membrane component [K15585]
  PVOR_17309: binding-protein-dependent transport systems inner membrane component [K15586]
  PVOR_17359: ABC transporter ATP-binding protein [K15586]
  PVOR_17304: ABC transporter related protein [K15587; EC 7.2.2.11]
  PVOR_17354: ABC transporter related protein [K15587; EC 7.2.2.11]
  PVOR_17299: ABC transporter related protein [K10824; EC 7.2.2.11]
  PVOR_17349: ABC transporter related protein [K10824; EC 7.2.2.11]
  PVOR_21159: extracellular solute-binding protein family 5 [K13889]
  PVOR_21149: binding-protein-dependent transport systems inner membrane component [K13890]
  PVOR_21144: binding-protein-dependent transport systems inner membrane component [K13891]
  PVOR_24039: iron ABC transporter permease [K25286]
  PVOR_24044: iron ABC transporter permease [K23186]
  PVOR_24049: iron ABC transporter permease [K23187]
  PVOR_24054: iron ABC transporter ATP-binding protein [K23188; EC 7.2.2.17, 7.2.2.-]
  PVOR_12875: periplasmic solute binding protein [K09815]
  PVOR_17084: periplasmic solute binding protein [K09815]
  PVOR_12885: ABC-3 protein [K09816]
  PVOR_17089: ABC-3 protein [K09816]
  PVOR_12880: ABC transporter related protein [K09817; EC 7.2.2.20]
  PVOR_17094: ABC transporter related protein [K09817; EC 7.2.2.20]
  PVOR_19554: periplasmic solute binding protein [K11707]
  PVOR_19544: ABC-3 protein [K11708]
  PVOR_19539: ABC-3 protein [K11709]
  PVOR_19549: ABC transporter related protein [K11710; EC 7.2.2.5]
  PVOR_17804: bioY protein [K03523]
  PVOR_04003: cobalt transport protein [K16785]
  PVOR_04238: cobalt transport protein [K16785]
  PVOR_06410: cobalt transport protein [K16785]
  PVOR_17764: cobalt transport family protein [K16785]
  PVOR_29219: cobalt transport protein [K16785]
  PVOR_04228: ABC transporter related protein [K16786; EC 7.-.-.-]
  PVOR_17774: ABC transporter ATP-binding protein [K16786; EC 7.-.-.-]
  PVOR_04233: ABC transporter related protein [K16787; EC 7.-.-.-]
  PVOR_17769: cobalt transporter ATP-binding subunit [K16787; EC 7.-.-.-]
  PVOR_31509: ABC-2 type transporter [K09692]
  PVOR_31504: O-antigen export system ATP-binding protein RfbB [K09693; EC 7.5.2.4]
  PVOR_01770: hypothetical protein [K09813]
  PVOR_01775: ABC transporter related protein [K09814; EC 7.6.2.-]
  PVOR_15354: putative ABC transporter, permease protein [K19310]
  PVOR_15349: ABC transporter, ATP-binding protein [K19309]
  PVOR_01055: hypothetical protein [K11632]
  PVOR_15964: probable ABC transporter permease protein [K11632]
  PVOR_01050: ABC transporter related protein [K11631]
  PVOR_15959: probable ABC transporter ATP binding protein [K11631]
  PVOR_05393: permease [K20460]
  PVOR_05398: hypothetical protein [K20461]
  PVOR_05388: ABC transporter related protein [K20459]
  PVOR_17389: hypothetical protein [K16905]
  PVOR_17394: putative ABC transporter, permease protein [K16906]
  PVOR_17399: ABC-type transport system, ATPase component [K16907; EC 7.6.2.-]
  PVOR_19914: hypothetical protein [K19341]
  PVOR_19909: probable ABC transporter ATP-binding protein [K19340]
  PVOR_31644: hypothetical protein [K09811]
  PVOR_31649: cell division ATP-binding protein FtsE [K09812]
  PVOR_22164: ABC transporter related protein [K18889]
  PVOR_25888: ABC transporter related protein [K18889]
  PVOR_13969: ABC transporter related protein [K18890]
  PVOR_22169: ABC transporter related protein [K18890]
  PVOR_25883: ABC transporter related protein [K18890]
  PVOR_25543: ABC transporter related protein [K18104; EC 7.6.2.2]
  PVOR_00205: ABC transporter related protein [K18887]
  PVOR_08765: ABC transporter related protein [K18887]
  PVOR_00200: ABC transporter related protein [K18888]
  PVOR_08770: ABC transporter related protein [K18888]
  PVOR_00305: ABC transporter, CydDC cysteine exporter (CydDC-E) family, permease/ATP-binding protein CydC [K16012]
  PVOR_17594: ABC transporter, CydDC cysteine exporter (CydDC-E) family, permease/ATP-binding protein CydC [K16012]
  PVOR_00310: ABC transporter, CydDC cysteine exporter (CydDC-E) family, permease/ATP-binding protein CydD [K16013]
  PVOR_17599: ABC transporter, CydDC cysteine exporter (CydDC-E) family, permease/ATP-binding protein CydD [K16013]
  PVOR_18419: ABC transporter related protein [K19350]

The pathway described above: ABC transporters - Paenibacillus vortex
KEGG pathway pvo02010
Class: Environmental Information Processing > Membrane transport
